# Notch signaling pathway - Cardiocondyla obscurior
KEGG pathway cobs04330
Organism: Cardiocondyla obscurior (Eukaryotes > Animals > Insects > Hymenoptera)
Derived from the reference map by orthology, which does not show that the pathway is active here.
Only part of this genome's gene assignments is listed here.
Class: Environmental Information Processing > Signal transduction

Interactions and regulation (reference wiring, genes placed by orthology):
Key: -> activation, -| inhibition, => induced expression, =| repressed expression, --- binding, -+- dissociation, ..> indirect effect, -/- lost interaction, ... state change.
Fng -> N (inhibition)
N -> Dx
N is linked to Su(h) via Notch intracellular domain
Su(h) --- Bx42
Su(h) => Hey
Delta -> N
Ser -> N (inhibition)
Tace -> N
Numb -| N
the complex of Aph-1 + Psn + Pen-2 + Nct -> N
Kat2a/139112225 [EP300]/139101661 [PCAF] -> Su(h)
Dsh -| N
139108749 [SPEN] -| Su(h)
the complex of Hdac1/139101960 [HDAC1_2] + Ctbp -| Su(h)
Hdac1/139101960 [HDAC1_2] -| Su(h)
the complex of Hdac1/139101960 [HDAC1_2] + 139102563 [CIR] -| Su(h)

Genes:
Dsh (139104555): segment polarity protein dishevelled [K02353]
N (139107304): Notch 1 [K02599]
Ctbp (139105273): C-terminal binding protein [K04496; EC 1.1.1.428]
139112225: E1A/CREB-binding protein [K04498; EC 2.3.1.48]
Psn (139105957): presenilin 1 [K04505; EC 3.4.23.-]
Fng (139110067): fringe [K05948; EC 2.4.1.222]
Delta (139103407): delta [K06051]
Ser (139111054): jagged-1 [K06052]
Su(h) (139113861): recombining binding protein suppressor of hairless [K06053]
Numb (139110410): numb [K06057]
Dx (139103809): deltex [K06058; EC 2.3.2.27]
Tace (139113352): disintegrin and metalloproteinase domain-containing protein 17 [K06059; EC 3.4.24.86]
139101661: histone acetyltransferase [K06062; EC 2.3.1.48]
Kat2a (139107614): histone acetyltransferase [K06062; EC 2.3.1.48]
Bx42 (139108425): SNW domain-containing protein 1 [K06063]
139102563: CBF1 interacting corepressor [K06066]
139101960: histone deacetylase 1/2 [K06067; EC 3.5.1.98]
Hdac1 (139106223): histone deacetylase 1/2 [K06067; EC 3.5.1.98]
Pen-2 (139113527): presenilin enhancer 2 [K06170]
Nct (139113326): nicastrin [K06171]
Aph-1 (139107678): gamma-secretase subunit APH-1 [K06172]
Hey (139113650): hairy and enhancer of split related with YRPW motif [K09091]
139108749: Msx2-interacting protein [K25100]
